AMP biosynthesis via de novo pathway in Luteococcus japonicus LSP_Lj1

Class: Purine metabolism. Proteins placed by automatic annotation (unreviewed entries).

Sub-pathway: AMP from IMP
Step 1 of 2: adenylosuccinate synthase (EC 6.3.4.4). Genes: purA (FM114_07365, A0A1R4JGC3)
  IMP + L-aspartate + GTP = N(6)-(1,2-dicarboxyethyl)-AMP + GDP + phosphate + 2 H(+) [RHEA:15753]
Step 2 of 2: adenylosuccinate lyase (EC 4.3.2.2). Genes: FM114_13835 (A0A1R4KF12)
  N(6)-(1,2-dicarboxyethyl)-AMP = fumarate + AMP [RHEA:16853]
  (2S)-2-[5-amino-1-(5-phospho-beta-D-ribosyl)imidazole-4-carboxamido]succinate = 5-amino-1-(5-phospho-beta-D-ribosyl)imidazole-4-carboxamide + fumarate [RHEA:23920]
